# Protein homeostasis > ubiquitin-proteasome system > membrane-associated protein degradation > ER-associated protein degradation (ERAD) > substrate processing > E4 multiubiquitination enzyme (UFD2)

Organism: Anthoceros agrestis
Source: MapMan bin assignment (PLAZA 5.0)

Genes assigned to this bin (1):
- AagrBONN_evm.TU.Sc2ySwM_340.219

Identifier: 19.2.4.2.3.1
Parent bin: Protein homeostasis > ubiquitin-proteasome system > membrane-associated protein degradation > ER-associated protein degradation (ERAD) > substrate processing
